Pathway: ABC transporters - Fermentimonas caenicola
KEGG pathway pbt02010
Organism: Fermentimonas caenicola (Prokaryotes > Bacteria > Bacteroidota > Fermentimonas)
The steps and any description are KEGG's general ones. This genome's genes are matched to them by orthology.
Only part of this genome's gene assignments is listed here.
Class: Environmental Information Processing > Membrane transport

The ATP-binding cassette (ABC) transporters form one of the largest known protein families, and are widespread in bacteria, archaea, and eukaryotes. They couple ATP hydrolysis to active transport of a wide variety of substrates such as ions, sugars, lipids, sterols, peptides, proteins, and drugs. The structure of a prokaryotic ABC transporter usually consists of three components; typically two integral membrane proteins each having six transmembrane segments, two peripheral proteins that bind and hydrolyze ATP, and a periplasmic (or lipoprotein) substrate-binding protein. Many of the genes for the three components form operons as in fact observed in many bacterial and archaeal genomes. On the other hand, in a typical eukaryotic ABC transporter, the membrane spanning protein and the ATP-binding protein are fused, forming a multi-domain protein with the membrane-spanning domain (MSD) and the nucleotide-binding domain (NBD).

Interactions and regulation (reference wiring, genes placed by orthology):
- Key: -> activation, -| inhibition, => induced expression, =| repressed expression, --- binding, -+- dissociation, ..> indirect effect, -/- lost interaction, ... state change.
- Orthophosphate is linked to the complex of pstB + ING2E5B_1160 [pstA] + ING2E5B_1161 [pstC] + ING2E5B_1162 [pstS] (relation type not given)
- Lipoprotein is linked to the complex of lolD + ING2E5B_0263 [lolC_E_F]/ING2E5B_1168 [lolC_E_F] (relation type not given)
- Lipopolysaccharide is linked to the complex of ING2E5B_0132 [lptB] + ING2E5B_2053 [lptG] + ING2E5B_0964 [lptF] (relation type not given)
- Phospholipid is linked to the complex of ING2E5B_2207 [mlaF] + ING2E5B_2208 [mlaE] + ING2E5B_2454 [mlaD] (relation type not given)
- Zinc cation is linked to the complex of ING2E5B_1849 [znuC] + ING2E5B_2128 [znuB] + ING2E5B_1850 [znuA] (relation type not given)

Genes:
- pstB (ING2E5B_1159): Phosphate import ATP-binding protein PstB [K02036; EC 7.3.2.1]
- ING2E5B_1161: phosphate ABC transporter, permease PstC [K02037]
- ING2E5B_1160: phosphate ABC transporter, inner membrane subunit PstA [K02038]
- ING2E5B_1162: phosphate ABC transporter, phosphate-binding protein PstS [K02040]
- ING2E5B_2207: ABC transporter ATP-binding protein [K02065]
- ING2E5B_2208: hypothetical protein [K02066]
- ING2E5B_2454: putative membrane protein [K02067]
- ING2E5B_0132: ABC transporter subunit [K06861; EC 7.5.2.5]
- ING2E5B_0964: putative permease [K07091]
- ING2E5B_0263: hypothetical protein [K09808]
- ING2E5B_1168: hypothetical protein [K09808]
- lolD (ING2E5B_0434): Lipoprotein-releasing system ATP-binding protein LolD [K09810; EC 7.6.2.-]
- ING2E5B_0999: cell division protein FtsX [K09811]
- ING2E5B_1272: hypothetical protein [K09812]
- ING2E5B_1850: hypothetical protein [K09815]
- ING2E5B_2128: hypothetical protein [K09816]
- ING2E5B_1849: hypothetical protein [K09817; EC 7.2.2.20]
- ING2E5B_1959: hypothetical protein [K11085; EC 7.5.2.6]
- ING2E5B_2053: hypothetical protein [K11720]
- ING2E5B_1759: hypothetical protein [K16012]
- ING2E5B_1758: hypothetical protein [K16013]
